A KEGG organism pathway
Organism: Hibiscus syriacus (Rose-of-Sharon) (Eukaryotes > Plants > Eudicots > Mallow family)
Derived from the reference map by orthology, which does not show that the pathway is active here.

[Interactions and regulation (reference wiring, genes placed by orthology)]
- 120138332 [PABPC] group (120138332 [PABPC], 120144868 [PABPC], 120151601 [PABPC], 120156499 [PABPC], 120158068 [PABPC], 120168289 [PABPC], 120177833 [PABPC], 120178121 [PABPC], 120183912 [PABPC], 120188114 [PABPC], 120191029 [PABPC], 120191442 [PABPC], 120194159 [PABPC], 120198373 [PABPC], 120202742 [PABPC], 120204959 [PABPC], 120207704 [PABPC], 120212823 [PABPC], 120214461 [PABPC], 120214867 [PABPC], 120216798 [PABPC]) activates 120116775 [CNOT7_8] group (120116775 [CNOT7_8], 120117556 [CNOT7_8], 120120037 [CNOT7_8], 120130267 [CNOT7_8], 120130299 [CNOT7_8], 120130318 [CNOT7_8], 120132168 [CNOT7_8], 120134225 [CNOT7_8], 120135615 [CNOT7_8], 120145362 [CNOT7_8], 120149640 [CNOT7_8], 120153696 [CNOT7_8], 120157115 [CNOT7_8], 120161748 [CNOT7_8], 120165679 [CNOT7_8], 120167920 [CNOT7_8], 120169257 [CNOT7_8], 120175842 [CNOT7_8], 120181854 [CNOT7_8], 120182352 [CNOT7_8], 120189291 [CNOT7_8], 120203470 [CNOT7_8], 120207761 [CNOT7_8], 120211900 [CNOT7_8], 120217874 [CNOT7_8]).

[Genes]
- 120119120: ATP-dependent 6-phosphofructokinase 5, chloroplastic-like [K00850; EC 2.7.1.11]
- 120129214: ATP-dependent 6-phosphofructokinase 2-like [K00850; EC 2.7.1.11]
- 120141850: ATP-dependent 6-phosphofructokinase 5, chloroplastic-like [K00850; EC 2.7.1.11]
- 120148724: ATP-dependent 6-phosphofructokinase 3-like [K00850; EC 2.7.1.11]
- 120149331: ATP-dependent 6-phosphofructokinase 4, chloroplastic [K00850; EC 2.7.1.11]
- 120156744: ATP-dependent 6-phosphofructokinase 3-like [K00850; EC 2.7.1.11]
- 120164771: ATP-dependent 6-phosphofructokinase 3-like [K00850; EC 2.7.1.11]
- 120175643: ATP-dependent 6-phosphofructokinase 3-like isoform X1 [K00850; EC 2.7.1.11]
- 120180102: ATP-dependent 6-phosphofructokinase 3-like [K00850; EC 2.7.1.11]
- 120192342: ATP-dependent 6-phosphofructokinase 3-like [K00850; EC 2.7.1.11]
- 120192384: ATP-dependent 6-phosphofructokinase 6-like [K00850; EC 2.7.1.11]
- 120216724: ATP-dependent 6-phosphofructokinase 2-like [K00850; EC 2.7.1.11]
- 120208583: polyribonucleotide nucleotidyltransferase 1, chloroplastic-like isoform X1 [K00962; EC 2.7.7.8]
- 120212915: LOW QUALITY PROTEIN: polyribonucleotide nucleotidyltransferase 1, chloroplastic-like [K00962; EC 2.7.7.8]
- 120214399: polyribonucleotide nucleotidyltransferase 2, mitochondrial-like [K00962; EC 2.7.7.8]
- 120167741: LOW QUALITY PROTEIN: poly(A)-specific ribonuclease PARN-like [K01148; EC 3.1.13.4]
- 120198539: poly(A)-specific ribonuclease PARN [K01148; EC 3.1.13.4]
- 120113774: enolase [K01689; EC 4.2.1.11]
- 120117464: enolase [K01689; EC 4.2.1.11]
- 120145830: enolase-like [K01689; EC 4.2.1.11]
- 120154911: enolase-like [K01689; EC 4.2.1.11]
- 120162405: LOW QUALITY PROTEIN: cytosolic enolase 3 [K01689; EC 4.2.1.11]
- 120170091: enolase-like [K01689; EC 4.2.1.11]
- 120181844: enolase-like isoform X1 [K01689; EC 4.2.1.11]
- 120192832: enolase-like [K01689; EC 4.2.1.11]
- 120207824: enolase-like [K01689; EC 4.2.1.11]
- 120214515: enolase-like [K01689; EC 4.2.1.11]
- 120215192: enolase 1, chloroplastic [K01689; EC 4.2.1.11]
- 120148285: terminal nucleotidyltransferase 4A-like [K03514; EC 2.7.7.19]
- 120159220: terminal nucleotidyltransferase 4A-like [K03514; EC 2.7.7.19]
- 120124480: exosome complex component RRP45B-like isoform X1 [K03678]
- 120170251: exosome complex component RRP45A-like isoform X1 [K03678]
- 120202978: exosome complex component RRP45B-like isoform X1 [K03678]
- 120159736: exosome complex component RRP4 homolog [K03679]
- 120185537: exosome complex component RRP4 homolog [K03679]
- 120212556: exosome complex component RRP4 homolog [K03679]
- 120124963: putative exosome complex component rrp40 [K03681]
- 120158846: putative exosome complex component rrp40 [K03681]
- 120114731: heat shock 70 kDa protein, mitochondrial-like [K04043]
- 120115876: heat shock 70 kDa protein, mitochondrial-like [K04043]
- 120150789: heat shock 70 kDa protein, mitochondrial-like [K04043]
- 120166941: heat shock 70 kDa protein, mitochondrial-like [K04043]
- 120176411: heat shock 70 kDa protein, mitochondrial-like [K04043]
- 120188347: heat shock 70 kDa protein, mitochondrial-like [K04043]
- 120214919: heat shock 70 kDa protein, mitochondrial isoform X1 [K04043]
- 120114266: chaperonin CPN60-2, mitochondrial-like [K04077; EC 5.6.1.7]
- 120117429: ruBisCO large subunit-binding protein subunit alpha-like [K04077; EC 5.6.1.7]
- 120118134: chaperonin 60 subunit beta 4, chloroplastic [K04077; EC 5.6.1.7]
- 120120494: chaperonin 60 subunit alpha 2, chloroplastic-like isoform X1 [K04077; EC 5.6.1.7]
- 120129421: chaperonin 60 subunit beta 2, chloroplastic-like isoform X1 [K04077; EC 5.6.1.7]
- 120131421: chaperonin CPN60-like 2, mitochondrial [K04077; EC 5.6.1.7]
- 120133364: ruBisCO large subunit-binding protein subunit beta, chloroplastic-like [K04077; EC 5.6.1.7]
- 120148348: ruBisCO large subunit-binding protein subunit alpha-like [K04077; EC 5.6.1.7]
- 120158964: chaperonin CPN60-2, mitochondrial-like [K04077; EC 5.6.1.7]
- 120172863: chaperonin 60 subunit beta 2, chloroplastic-like [K04077; EC 5.6.1.7]
- 120175114: chaperonin CPN60-2, mitochondrial-like [K04077; EC 5.6.1.7]
- 120186366: chaperonin CPN60-2, mitochondrial-like [K04077; EC 5.6.1.7]
- 120189944: ruBisCO large subunit-binding protein subunit beta, chloroplastic-like [K04077; EC 5.6.1.7]
- 120191696: chaperonin CPN60-2, mitochondrial-like [K04077; EC 5.6.1.7]
- 120191710: chaperonin CPN60-2, mitochondrial [K04077; EC 5.6.1.7]
- 120199295: ruBisCO large subunit-binding protein subunit alpha [K04077; EC 5.6.1.7]
- 120204329: chaperonin CPN60-2, mitochondrial-like isoform X1 [K04077; EC 5.6.1.7]
- 120206730: chaperonin CPN60-2, mitochondrial-like [K04077; EC 5.6.1.7]
- 120213182: chaperonin 60 subunit beta 2, chloroplastic [K04077; EC 5.6.1.7]
- 120161855: exosome complex component csl4-like [K07573]
- 120115335: uncharacterized protein LOC120115335 isoform X1 [K10643; EC 2.3.2.27]
- 120134937: uncharacterized protein LOC120134937 [K10643; EC 2.3.2.27]
- 120143025: uncharacterized protein LOC120143025 [K10643; EC 2.3.2.27]
- 120145494: uncharacterized protein LOC120145494 [K10643; EC 2.3.2.27]
- 120161720: uncharacterized protein LOC120161720 [K10643; EC 2.3.2.27]
- 120203258: uncharacterized protein LOC120203258 [K10643; EC 2.3.2.27]
- 120132843: exosome complex component RRP41 homolog [K11600]
- 120171650: exosome complex component RRP41 homolog [K11600]
- 120175382: exosome complex component RRP41 homolog isoform X1 [K11600]
- 120214750: exosome complex component RRP41 homolog [K11600]
- 120124366: general negative regulator of transcription subunit 3-like isoform X1 [K12580]
- 120138835: LOW QUALITY PROTEIN: CCR4-NOT transcription complex subunit 3-like [K12580]
- 120154038: general negative regulator of transcription subunit 3-like isoform X1 [K12580]
- 120213423: CCR4-NOT transcription complex subunit 3-like isoform X1 [K12580]
- 120116775: probable CCR4-associated factor 1 homolog 11 [K12581]
- 120117556: probable CCR4-associated factor 1 homolog 7 [K12581]
- 120120037: probable CCR4-associated factor 1 homolog 6 [K12581]
- 120130267: probable CCR4-associated factor 1 homolog 6 [K12581]
- 120130299: probable CCR4-associated factor 1 homolog 7 [K12581]
- 120130318: probable CCR4-associated factor 1 homolog 7 [K12581]
- 120132168: probable CCR4-associated factor 1 homolog 7 [K12581]
- 120134225: probable CCR4-associated factor 1 homolog 11 [K12581]
- 120135615: probable CCR4-associated factor 1 homolog 6 [K12581]
- 120145362: probable CCR4-associated factor 1 homolog 11 [K12581]
- 120149640: probable CCR4-associated factor 1 homolog 7 [K12581]
- 120153696: probable CCR4-associated factor 1 homolog 11 [K12581]
- 120157115: probable CCR4-associated factor 1 homolog 7 [K12581]
- 120161748: probable CCR4-associated factor 1 homolog 11 [K12581]
- 120165679: probable CCR4-associated factor 1 homolog 11 [K12581]
- 120167920: probable CCR4-associated factor 1 homolog 9 isoform X1 [K12581]
- 120169257: probable CCR4-associated factor 1 homolog 7 [K12581]
- 120175842: probable CCR4-associated factor 1 homolog 7 [K12581]
- 120181854: probable CCR4-associated factor 1 homolog 7 [K12581]
- 120182352: probable CCR4-associated factor 1 homolog 7 [K12581]
- 120189291: probable CCR4-associated factor 1 homolog 11 [K12581]
- 120203470: probable CCR4-associated factor 1 homolog 9 [K12581]
- 120207761: probable CCR4-associated factor 1 homolog 6 [K12581]
- 120211900: probable CCR4-associated factor 1 homolog 7 isoform X1 [K12581]
- 120217874: LOW QUALITY PROTEIN: probable CCR4-associated factor 1 homolog 6 [K12581]
- 120127027: exosome complex exonuclease RRP44 homolog A isoform X1 [K12585; EC 3.1.13.-]
- 120154997: exosome complex component RRP43-like [K12586]
- 120185303: exosome complex component RRP43-like [K12586]
- 120202982: exosome complex component RRP43-like [K12586]
- 120131378: exosome complex component RRP41-like [K12587]
- 120148254: exosome complex component RRP41-like [K12587]
- 120181210: exosome complex component RRP41-like [K12587]
- 120196214: exosome complex component RRP41-like [K12587]
- 120151419: exosome complex component RRP42-like [K12589]
- 120171561: exosome complex component RRP42-like [K12589]
- 120217861: exosome complex component RRP42-like [K12589]
- 120161634: exosome complex exonuclease RRP46 homolog [K12590]
- 120123652: protein RRP6-like 2 isoform X1 [K12591; EC 3.1.13.-]
- 120148657: protein RRP6-like 2 isoform X1 [K12591; EC 3.1.13.-]
- 120208594: protein RRP6-like 2 isoform X1 [K12591; EC 3.1.13.-]
- 120135468: LOW QUALITY PROTEIN: uncharacterized protein LOC120135468 [K12592]
- 120156814: nuclear nucleic acid-binding protein C1D-like [K12592]
- 120163907: nuclear nucleic acid-binding protein C1D-like [K12592]
- 120137156: uncharacterized protein LOC120137156 [K12593]
- 120138381: uncharacterized protein LOC120138381 [K12593]
- 120180445: uncharacterized protein LOC120180445 [K12593]
- 120117706: LOW QUALITY PROTEIN: DExH-box ATP-dependent RNA helicase DExH10-like [K12598; EC 5.6.2.6]
- 120119642: DExH-box ATP-dependent RNA helicase DExH9-like [K12598; EC 5.6.2.6]
- 120204330: LOW QUALITY PROTEIN: DExH-box ATP-dependent RNA helicase DExH9-like [K12598; EC 5.6.2.6]
- 120129114: tetratricopeptide repeat protein SKI3 [K12600]
- 120148713: WD repeat-containing protein VIP3-like [K12602]
- 120180039: WD repeat-containing protein VIP3-like [K12602]
- 120192303: WD repeat-containing protein VIP3-like [K12602]
- 120135519: carbon catabolite repressor protein 4 homolog 1-like [K12603; EC 3.1.13.4]
- 120141908: carbon catabolite repressor protein 4 homolog 4-like [K12603; EC 3.1.13.4]
- 120146553: carbon catabolite repressor protein 4 homolog 1-like isoform X1 [K12603; EC 3.1.13.4]
- 120159791: carbon catabolite repressor protein 4 homolog 1-like [K12603; EC 3.1.13.4]
- 120169569: carbon catabolite repressor protein 4 homolog 1-like [K12603; EC 3.1.13.4]
- 120177815: carbon catabolite repressor protein 4 homolog 1-like isoform X1 [K12603; EC 3.1.13.4]
- 120188028: carbon catabolite repressor protein 4 homolog 1-like [K12603; EC 3.1.13.4]
- 120200809: carbon catabolite repressor protein 4 homolog 1-like [K12603; EC 3.1.13.4]
- 120202027: carbon catabolite repressor protein 4 homolog 1-like [K12603; EC 3.1.13.4]
- 120132992: CCR4-NOT transcription complex subunit 1-like [K12604]
- 120141145: CCR4-NOT transcription complex subunit 1-like isoform X1 [K12604]
- 120208411: CCR4-NOT transcription complex subunit 1-like isoform X1 [K12604]
- 120142208: probable NOT transcription complex subunit VIP2 [K12605]
- 120148235: probable NOT transcription complex subunit VIP2 isoform X1 [K12605]
- 120160012: probable NOT transcription complex subunit VIP2 isoform X1 [K12605]
- 120161592: probable NOT transcription complex subunit VIP2 isoform X1 [K12605]
- 120170469: probable NOT transcription complex subunit VIP2 isoform X1 [K12605]
- 120174988: probable NOT transcription complex subunit VIP2 isoform X1 [K12605]
- 120116541: CCR4-NOT transcription complex subunit 9-like [K12606]
- 120117512: CCR4-NOT transcription complex subunit 9-like isoform X1 [K12606]
- 120126838: CCR4-NOT transcription complex subunit 9-like [K12606]
- 120130663: CCR4-NOT transcription complex subunit 9-like [K12606]
- 120152346: CCR4-NOT transcription complex subunit 9-like [K12606]
- 120153327: uncharacterized protein LOC120153327 [K12606]
- 120162045: CCR4-NOT transcription complex subunit 9-like isoform X1 [K12606]
- 120163370: cell differentiation protein rcd1-like [K12606]
- 120182539: CCR4-NOT transcription complex subunit 9-like [K12606]
- 120202851: CCR4-NOT transcription complex subunit 9-like [K12606]
- 120209957: CCR4-NOT transcription complex subunit 9-like isoform X1 [K12606]
- 120130269: LOW QUALITY PROTEIN: CCR4-NOT transcription complex subunit 10-A-like [K12607]
- 120147996: LOW QUALITY PROTEIN: CCR4-NOT transcription complex subunit 10-like [K12607]
- 120161541: CCR4-NOT transcription complex subunit 10-like isoform X1 [K12607]
- 120176918: LOW QUALITY PROTEIN: CCR4-NOT transcription complex subunit 10-like [K12607]
- 120192631: CCR4-NOT transcription complex subunit 10-like [K12607]
- 120126932: ABC transporter I family member 21-like isoform X1 [K12608]
- 120152111: ABC transporter I family member 21-like [K12608]
- 120153021: ABC transporter I family member 19-like [K12608]
- 120202832: ABC transporter I family member 20 [K12608]
- 120116365: mRNA-decapping enzyme-like protein [K12611; EC 3.-.-.-]
- 120134868: mRNA-decapping enzyme-like protein [K12611; EC 3.-.-.-]
- 120150274: mRNA-decapping enzyme-like protein [K12611; EC 3.-.-.-]
- 120158082: mRNA-decapping enzyme-like protein [K12611; EC 3.-.-.-]
- 120173192: mRNA-decapping enzyme-like protein [K12611; EC 3.-.-.-]
- 120183518: mRNA-decapping enzyme-like protein [K12611; EC 3.-.-.-]
- 120183858: LOW QUALITY PROTEIN: mRNA-decapping enzyme-like protein [K12611; EC 3.-.-.-]
- 120189290: mRNA-decapping enzyme-like protein isoform X1 [K12611; EC 3.-.-.-]
- 120202878: mRNA-decapping enzyme-like protein [K12611; EC 3.-.-.-]
- 120115565: mRNA-decapping enzyme subunit 2-like [K12613; EC 3.6.1.62]
- 120128649: mRNA-decapping enzyme subunit 2-like [K12613; EC 3.6.1.62]
- 120156099: mRNA-decapping enzyme subunit 2-like [K12613; EC 3.6.1.62]
- 120176555: mRNA-decapping enzyme subunit 2-like [K12613; EC 3.6.1.62]
- 120213246: mRNA-decapping enzyme subunit 2-like [K12613; EC 3.6.1.62]
- 120119786: DEAD-box ATP-dependent RNA helicase 8-like [K12614; EC 5.6.2.7]
- 120126130: DEAD-box ATP-dependent RNA helicase 8-like [K12614; EC 5.6.2.7]
- 120135994: DEAD-box ATP-dependent RNA helicase 8-like [K12614; EC 5.6.2.7]
- 120141049: DEAD-box ATP-dependent RNA helicase 8-like [K12614; EC 5.6.2.7]
- 120186219: DEAD-box ATP-dependent RNA helicase 8-like [K12614; EC 5.6.2.7]
- 120208434: DEAD-box ATP-dependent RNA helicase 8-like [K12614; EC 5.6.2.7]
- 120115128: LOW QUALITY PROTEIN: enhancer of mRNA-decapping protein 4-like [K12616]
- 120126154: enhancer of mRNA-decapping protein 4-like isoform X1 [K12616]
- 120152551: enhancer of mRNA-decapping protein 4-like isoform X1 [K12616]
- 120158988: enhancer of mRNA-decapping protein 4-like isoform X1 [K12616]
- 120172425: LOW QUALITY PROTEIN: enhancer of mRNA-decapping protein 4-like [K12616]
- 120175858: enhancer of mRNA-decapping protein 4-like [K12616]
- 120179858: enhancer of mRNA-decapping protein 4-like [K12616]
- 120113982: protein PAT1 homolog 1-like [K12617]
- 120120960: LOW QUALITY PROTEIN: protein PAT1 homolog 2-like [K12617]
- 120127065: protein PAT1 homolog 1-like isoform X1 [K12617]
- 120127890: protein PAT1 homolog isoform X1 [K12617]
- 120130919: protein PAT1 homolog 1-like [K12617]
- 120133385: protein PAT1 homolog 1-like isoform X1 [K12617]
- 120146455: protein PAT1 homolog 1-like [K12617]
- 120159156: protein PAT1 homolog [K12617]
- 120160470: protein PAT1 homolog [K12617]
- 120161770: protein PAT1 homolog [K12617]
- 120163320: protein PAT1 homolog 1-like [K12617]
- 120164500: protein PAT1 homolog [K12617]
- 120206922: protein PAT1 homolog 1-like [K12617]
- 120114696: 5'-3' exoribonuclease 3-like isoform X1 [K12619; EC 3.1.13.-]
- 120118526: 5'-3' exoribonuclease 3-like isoform X1 [K12619; EC 3.1.13.-]
- 120217113: 5'-3' exoribonuclease 3-like isoform X1 [K12619; EC 3.1.13.-]
- 120114822: sm-like protein LSM1B [K12620]
- 120131481: sm-like protein LSM1B [K12620]
- 120133245: sm-like protein LSM1B isoform X1 [K12620]
- 120149371: sm-like protein LSM1B [K12620]
- 120149907: sm-like protein LSM1B [K12620]
- 120167810: sm-like protein LSM1B [K12620]
- 120196271: sm-like protein LSM1B isoform X1 [K12620]
- 120211862: sm-like protein LSM1B [K12620]
- 120141245: sm-like protein LSM2 [K12621]
- 120143675: sm-like protein LSM2 [K12621]
- 120158314: sm-like protein LSM2 [K12621]
- 120172312: sm-like protein LSM2 [K12621]
- 120188922: sm-like protein LSM2 [K12621]
- 120206234: sm-like protein LSM2 [K12621]
- 120157431: sm-like protein LSM3B [K12622]
- 120180438: sm-like protein LSM3B [K12622]
- 120199077: sm-like protein LSM3B [K12622]
- 120152058: probable U6 snRNA-associated Sm-like protein LSm4 [K12623]
- 120165533: sm-like protein LSM4 [K12623]
- 120172439: probable U6 snRNA-associated Sm-like protein LSm4 [K12623]
- 120173774: sm-like protein LSM4 isoform X1 [K12623]
- 120186080: probable U6 snRNA-associated Sm-like protein LSm4 [K12623]
- 120189097: probable U6 snRNA-associated Sm-like protein LSm4 [K12623]
- 120133117: sm-like protein LSM5 [K12624]
- 120143526: sm-like protein LSM5 [K12624]
- 120158214: sm-like protein LSM5 [K12624]
- 120165957: sm-like protein LSM5 [K12624]
- 120167715: sm-like protein LSM5 [K12624]
- 120173568: sm-like protein LSM5 [K12624]
- 120208613: sm-like protein LSM5 [K12624]
- 120113855: sm-like protein LSM36B [K12625]
- 120128202: sm-like protein LSM36B [K12625]
- 120218102: sm-like protein LSM36B [K12625]
- 120129581: sm-like protein LSM7 [K12626]
- 120136686: sm-like protein LSM7 [K12626]
- 120170481: sm-like protein LSM7 [K12626]
- 120172465: sm-like protein LSM7 isoform X1 [K12626]
- 120188844: sm-like protein LSM7 [K12626]
- 120126352: sm-like protein LSM8 [K12627]
- 120154738: sm-like protein LSM8 isoform X1 [K12627]
- 120160202: sm-like protein LSM8 [K12627]
- 120163395: sm-like protein LSM8 [K12627]
- 120198496: sm-like protein LSM8 [K12627]
- 120209415: sm-like protein LSM8 [K12627]
- 120138332: polyadenylate-binding protein 2-like [K13126]
- 120144868: polyadenylate-binding protein 8-like [K13126]
- 120151601: polyadenylate-binding protein 8-like [K13126]
- 120156499: polyadenylate-binding protein 2-like [K13126]
- 120158068: LOW QUALITY PROTEIN: polyadenylate-binding protein, cytoplasmic and nuclear-like [K13126]
- 120168289: polyadenylate-binding protein 2-like [K13126]
- 120177833: polyadenylate-binding protein 7-like [K13126]
- 120178121: polyadenylate-binding protein 8-like [K13126]
- 120183912: polyadenylate-binding protein 7-like [K13126]
- 120188114: polyadenylate-binding protein 7-like isoform X1 [K13126]
- 120191029: polyadenylate-binding protein 2-like [K13126]
- 120191442: polyadenylate-binding protein 2-like [K13126]
- 120194159: polyadenylate-binding protein 2-like [K13126]
- 120198373: polyadenylate-binding protein 2-like [K13126]
- 120202742: disease resistance protein RPV1-like [K13126]
- 120204959: polyadenylate-binding protein 8-like [K13126]
- 120207704: polyadenylate-binding protein 8-like [K13126]
- 120212823: polyadenylate-binding protein 2-like [K13126]
- 120214461: polyadenylate-binding protein 7-like [K13126]
- 120214867: polyadenylate-binding protein 8-like [K13126]
- 120216798: polyadenylate-binding protein 7-like [K13126]
- 120140417: LOW QUALITY PROTEIN: DExH-box ATP-dependent RNA helicase DExH3-like [K14442; EC 5.6.2.6]
- 120171932: DExH-box ATP-dependent RNA helicase DExH5, mitochondrial isoform X1 [K14442; EC 5.6.2.6]
- 120187919: DExH-box ATP-dependent RNA helicase DExH6-like isoform X1 [K14442; EC 5.6.2.6]
- 120202485: DExH-box ATP-dependent RNA helicase DExH6-like isoform X1 [K14442; EC 5.6.2.6]
- 120217101: LOW QUALITY PROTEIN: DExH-box ATP-dependent RNA helicase DExH1-like [K14442; EC 5.6.2.6]

The pathway described above: RNA degradation - Hibiscus syriacus (Rose-of-Sharon)
KEGG pathway hsyr03018
Class: Genetic Information Processing > Folding, sorting and degradation

The correct processing, quality control and turnover of cellular RNA molecules are critical to many aspects in the expression of genetic information. In eukaryotes, two major pathways of mRNA decay exist and both pathways are initiated by poly(A) shortening of the mRNA. In the 5' to 3' pathway, this is followed by decapping which then permits the 5' to 3' exonucleolytic degradation of transcripts. In the 3' to 5' pathway, the exosome, a large multisubunit complex, plays a key role. The exosome exists in archaeal cells, too. In bacteria, endoribonuclease E, a key enzyme involved in RNA decay and processing, organizes a protein complex called degradosome. RNase E or R interacts with the phosphate-dependent exoribonuclease polynucleotide phosphorylase, DEAD-box helicases, and additional factors in the RNA-degrading complex.
